Organism: Glycine max
Source: MapMan bin assignment (MapMan store resource 533)

Genes assigned to this bin (56):
LOC100800443, LOC100814151, LOC100790785, LOC100792383, LOC100801549, LOC100802134, LOC100799005, LOC100791288, LOC100781296, LOC100810078, LOC100816220, LOC100807091, LOC100779699, LOC100811316, LOC100809154, glyma.12g121500, LOC102664835, LOC100802063, LOC100784394, LOC100814309, BRC1, LOC100809776, LOC100804574, LOC100781096, LOC100796390,
LOC100816799, LOC100812983, LOC100814907, LOC100782271, LOC100800779, LOC102665855, LOC100792572, LOC100803395, LOC100806032, LOC100787772, LOC100803100, LOC100804760, LOC100809966, LOC100777204, LOC102670246, LOC100795254, glyma.11g196000, LOC100803669, LOC100782826, LOC100797827, LOC100796938, LOC100806832, LOC100786452, LOC100819475, LOC100786264,
LOC100778951, LOC121174062, LOC100816424, glyma.07g177200, LOC100800275, LOC100788984

MapMan bin: RNA biosynthesis > transcriptional regulation > transcription factor (TCP)
Identifier: 15.5.19
Parent bin: RNA biosynthesis > transcriptional regulation
